MapMan bin: Phytohormone action > brassinosteroid > perception and signal transduction > receptor complex > receptor kinase inhibitor (BKI)
Species: Zea mays
Database: MapMan bin assignment (MapMan store resource 537)
Identifier: 11.3.2.1.3
Parent bin: Phytohormone action > brassinosteroid > perception and signal transduction > receptor complex

Genes assigned to this bin (2):
- LOC103632857 (probable BRI1 kinase inhibitor 1)
- Zm00001d031798
